Platelet activation, signaling and aggregation

Organism: Sus scrofa
Source: Reactome R-SSC-76002; GO: platelet activation (GO:0030168)

Inferred computationally, by protein orthology, from the curated human pathway; names of forms and residue numbers follow that pathway's proteins.

Evidence (PubMed): 2018971, 11511514, 1672265, 17059469, 12411949, 8704248, 12681240, 16543958

Parent pathway: Hemostasis
Contains the pathways:
- GPVI-mediated activation cascade
- Effects of PIP2 hydrolysis
- Thrombin signalling through proteinase activated receptors (PARs)
- Platelet Aggregation (Plug Formation)
- Signal amplification
- Response to elevated platelet cytosolic Ca2+

Members (sub-pathways included) (226): A0A1L6ZA08, A0A287B165, A0A5K1UB41, A1BG, A2M, AAMP, ABCC4, ABHD12, ABHD6, ACTB, ACTN1, ACTN2, ACTN4, ADRA2A, ADRA2B, ADRA2C, AHSG, ALB, ALDOA, ANXA5, APBB1IP, APLP2, APOA1, APOH, APOOL, APP, ARRB1, ARRB2, BCAR1, BRPF3, CD109, CD36, CD63, CD9, CDC37L1, CDC42, CFD, CHID1, CLEC1B, CLEC3B, CLU, CRK, CSK, CTSW, CYB5R1, CYRIB, DAGLA, DAGLB, DGKA, DGKB, DGKD, DGKE, DGKG, DGKH, DGKI, DGKK, DGKQ, DGKZ, ECM1, EGF, ENDOD1, F13A1, F2, F2R, F2RL3, F5, FAM3C, FERMT3, FGA, FGB, FGG, FLNA, FN1, GAS6, GNA11, GNA13, GNA14, GNAI1, GNAI2, GNAI3, GNAQ, GNAT3, GNB1, GNB2, GNB3, GNB4, GNB5, GNG10, GNG11, GNG12, GNG13, GNG2, GNG3, GNG4, GNG5, GNG7, GNG8, GNGT1, GRB2, GTPBP2, HABP4, HGF, HRG, IGF2, ISLR, ITGA2B, ITGB3, ITIH3, ITIH4, ITPR1, ITPR3, KNG1, LAMP2, LAT, LCK, LCP2, LEFTY1, LEFTY2, LGALS3BP, LHFPL2, LOC100156325, LOC100621431, LOC110255211, MANF, MAPK1, MAPK14, MAPK3, MGLL, MMRN1, MPIG6B, NHLRC2, OLA1, ORM1, P2RY1, P2RY12, PCDH7, PCYOX1L, PDGFA, PDGFB, PDPK1, PDPN, PECAM1, PHACTR2, PIK3CB, PIK3CG, PIK3R1, PIK3R2, PIK3R3, PIK3R5, PIK3R6, PLA2G4A, PLCG2, PLEK, PLG, PPBP, PRKCA, PRKCD, PRKCE, PRKCG, PRKCQ, PROS1, PSAP, PTPN1, PTPN11, PTPN6, QSOX1, RAB27B, RAC1, RAC2, RAP1A, RAP1B, RAPGEF3, RAPGEF4, RARRES2, RASGRP1, RASGRP2, RHOA, RHOB, RHOG, SCCPDH, SCG3, SELP, SERPINA1, SERPINA4, SERPINE1, SERPINF2, SERPING1, SHC1, SOD1, SOS1, SPARC, SPP2, SRC, SRGN, STX4, STXBP2, STXBP3, SYK, SYTL4, TAGLN2, TBXA2R, TF, TGFB1, TGFB2, TGFB3, THBS1, TIMP1, TIMP3, TLN1, TMSB4X, TMX3, TOR4A, TRPC3, TRPC6, TRPC7, TUBA4A, VAV1, VAV2, VCL, VEGFA, VEGFB, VEGFC, VEGFD, VTI1B, VWF, WDR1